Pathway: Folate transport and metabolism - Nanorana parkeri (Xizang Plateau frog)
KEGG pathway npr04981
Organism: Nanorana parkeri (Xizang Plateau frog) (Eukaryotes > Animals > Amphibians > Anura)
Projected from a reference pathway through KEGG orthologs, so not all of it need apply to this organism.
Class: Organismal Systems > Digestive system

Genes
108788399: dihydrofolate reductase-like [K00287; EC 1.5.1.3]
DHFR (108794208): dihydrofolate reductase [K00287; EC 1.5.1.3]
MTHFD1 (108787125): C-1-tetrahydrofolate synthase, cytoplasmic [K00288; EC 1.5.1.5, 3.5.4.9, 6.3.4.3]
108799975: betaine-homocysteine S-methyltransferase [K00544; EC 2.1.1.5]
108804735: homocysteine S-methyltransferase [K00547; EC 2.1.1.10]
MTR (108792501): 5-methyltetrahydrofolate--homocysteine methyltransferase [K00548; EC 2.1.1.13]
TYMS (108797179): thymidylate synthase [K00560; EC 2.1.1.45]
SHMT1 (108797673): glycine hydroxymethyltransferase [K00600; EC 2.1.2.1]
SHMT2 (108797778): glycine hydroxymethyltransferase [K00600; EC 2.1.2.1]
FPGS (108799341): folylpolyglutamate synthase, mitochondrial [K01930; EC 6.3.2.17]
MTHFS (108791009): 5-formyltetrahydrofolate cyclo-ligase [K01934; EC 6.3.3.2]
108798564: solute carrier organic anion transporter family, member 1B [K05043]
108798328: multidrug resistance-associated protein 1-like [K05665; EC 7.6.2.3]
108798331: multidrug resistance-associated protein 1-like [K05665; EC 7.6.2.3]
ABCC2 (108791074): canalicular multispecific organic anion transporter 1 isoform X1 [K05666]
ABCC3 (108800731): LOW QUALITY PROTEIN: canalicular multispecific organic anion transporter 2 [K05667]
108792132: multidrug resistance-associated protein 5-like [K05668]
ABCC5 (108804691): multidrug resistance-associated protein 5 isoform X1 [K05668]
ABCC4 (108796924): multidrug resistance-associated protein 4 [K05673]
ABCG2 (108784689): ATP-binding cassette sub-family G member 2 [K05681]
108803573: folate receptor beta-like [K13649]
FOLH1B (108794765): LOW QUALITY PROTEIN: putative N-acetylated-alpha-linked acidic dipeptidase [K14592; EC 3.4.17.21]
SLC19A1 (108788852): solute carrier family 19 (folate transporter), member 1 [K14609]
108784166: MFS transporter, PCFT/HCP family, solute carrier family 46 (folate transporter), member 1 [K14613]
SLC46A1 (108785845): MFS transporter, PCFT/HCP family, solute carrier family 46 (folate transporter), member 1 [K14613]
MTHFR (108799423): methylenetetrahydrofolate reductase (NADPH) [K25004; EC 1.5.1.53]
